Pathway: Fructose and mannose metabolism - Neomoorella thermoacetica DSM 2955
KEGG pathway mthz00051
Organism: Neomoorella thermoacetica DSM 2955 (Prokaryotes > Bacteria > Clostridia > Neomoorella)
Genes are placed on KEGG's reference pathway by orthology. The organism may not use every step.
Class: Metabolism > Carbohydrate metabolism

GDP-Man biosynthesis, Fru-6P => GDP-Man (module M01000, complete in this genome)
1. D-Fructose 6-phosphate <=> D-Mannose 6-phosphate. D-Mannose 6-phosphate <=> D-Fructose 6-phosphate (R00772, EC 5.3.1.8). Catalysed by glucose/mannose-6-phosphate isomerase: MOTHA_c06490.
2. D-Mannose 6-phosphate <=> D-Mannose 1-phosphate (R01818, EC 5.4.2.8). Catalysed by mannose-1-phosphate guanylyltransferase / phosphomannomutase: hddC (MOTHA_c20420).
3. D-Mannose 1-phosphate => GDP-mannose. GTP + D-Mannose 1-phosphate <=> Diphosphate + GDP-mannose (R00885, EC 2.7.7.13). Catalysed by mannose-1-phosphate guanylyltransferase / phosphomannomutase: hddC.

Further reactions
* D-Fructose 6-phosphate => D-Fructose 1,6-bisphosphate. ATP + D-Fructose 6-phosphate <=> ADP + D-Fructose 1,6-bisphosphate (R00756, EC 2.7.1.11). Catalysed by 6-phosphofructokinase 1: pfkA (MOTHA_c19800); ATP-dependent phosphofructokinase / diphosphate-dependent phosphofructokinase: pfkA11 (MOTHA_c12990), pfkA12 (MOTHA_c18320).
* D-Fructose 1,6-bisphosphate => D-Fructose 6-phosphate. D-Fructose 1,6-bisphosphate + H2O <=> D-Fructose 6-phosphate + Orthophosphate (R00762, EC 3.1.3.11). Catalysed by fructose 1,6-bisphosphate aldolase/phosphatase: MOTHA_c24070.
* D-Fructose 6-phosphate <=> D-Fructose 1,6-bisphosphate. Diphosphate + D-Fructose 6-phosphate <=> Orthophosphate + D-Fructose 1,6-bisphosphate (R00764, EC 2.7.1.90). Catalysed by ATP-dependent phosphofructokinase / diphosphate-dependent phosphofructokinase: pfkA11, pfkA12.
* D-Fructose 1,6-bisphosphate <=> D-Glyceraldehyde 3-phosphate. D-Fructose 1,6-bisphosphate <=> Glycerone phosphate + D-Glyceraldehyde 3-phosphate (R01068, EC 4.1.2.13). Catalysed by fructose 1,6-bisphosphate aldolase/phosphatase: MOTHA_c24070; fructose-bisphosphate aldolase, class II: fba (MOTHA_c25560).
* D-Glyceraldehyde 3-phosphate <=> Glycerone phosphate (R01015, EC 5.3.1.1). Catalysed by triosephosphate isomerase (TIM): tpiA (MOTHA_c02770).
* D-Fructose 1-phosphate <=> Glycerone phosphate + D-Glyceraldehyde (R02568, EC 4.1.2.13). Catalysed by fructose 1,6-bisphosphate aldolase/phosphatase: MOTHA_c24070; fructose-bisphosphate aldolase, class II: fba.
* D-Fructose 1-phosphate => D-Fructose 1,6-bisphosphate. ATP + D-Fructose 1-phosphate <=> ADP + D-Fructose 1,6-bisphosphate (R13203, EC 2.7.1.56). Catalysed by 1-phosphofructokinase: lacC1 (MOTHA_c00110).
* D-Fructose => D-Fructose 1-phosphate. Protein N(pi)-phospho-L-histidine + D-Fructose <=> Protein histidine + D-Fructose 1-phosphate (R03232, EC 2.7.1.202). Catalysed by fructose PTS system EIIA component: fruA2 (MOTHA_c00130); fructose PTS system EIIBC or EIIC component: fruA1 (MOTHA_c00120).
* D-Sorbitol <=> D-Fructose. D-Sorbitol + NAD+ <=> D-Fructose + NADH + H+ (R00875, EC 1.1.1.14). Catalysed by L-iditol 2-dehydrogenase: gutB (MOTHA_c24090), MOTHA_c05020.
* alpha-D-Glucose <=> D-Fructose (R00878, EC 5.3.1.5). Catalysed by xylose isomerase: xylA (MOTHA_c21490).
* L-Fuculose 1-phosphate => (S)-Lactaldehyde + Glycerone phosphate. L-Fuculose 1-phosphate <=> Glycerone phosphate + (S)-Lactaldehyde (R02262, EC 4.1.2.17). Catalysed by L-fuculose-phosphate aldolase: fucA (MOTHA_c07380).
* D-Allose 6-phosphate <=> D-Allulose 6-phosphate (R09030, EC 5.3.1.6). Catalysed by ribose 5-phosphate isomerase B: ywlF (MOTHA_c25430).

Modules complete in this genome
* GDP-Man biosynthesis, Fru-6P => GDP-Man (M01000)
